D-erythroascorbate biosynthesis in Trichophyton verrucosum HKI 0517

Class: Cofactor biosynthesis. Proteins placed by automatic annotation (unreviewed entries).

Sub-pathway: dehydro-D-arabinono-1,4-lactone from D-arabinose
Step 2 of 2: D-arabinono-1,4-lactone oxidase (EC 1.1.3.37). Genes: TRV_07142 (D4DIX9)
  D-arabinono-1,4-lactone + O2 = dehydro-D-arabinono-1,4-lactone + H2O2 + H(+) [RHEA:23756]
